Removal of superoxide radicals

Organism: Nymphaea colorata
Source: Plant Reactome R-NCO-1119403

Inferred computationally, by protein orthology, from the curated rice pathway; names of forms and residue numbers follow that pathway's proteins.

Part of: Reactive oxygen species (ROS) homeostasis

Steps, following the curated links (steps without a link are placed after those that make their inputs):

(1) Superoxide dismutase cytosol
H+ + O2.- -> O2 + H2O2
Takes place in: cytosol
Catalyst: NC5G0183240, superoxide dismutase copper chaperone activity
Where:
  O2.- = superoxide
Leads to: step 2

(2) Catalase cytosol
2 H2O2 -> H2O + O2
Takes place in: cytosol
Catalyst: NC9G0276110

(3) Superoxide dismutase mt
H+ + O2.- -> O2 + H2O2
Takes place in: mitochondrial matrix
Catalyst: NC10G0167360 [mitochondrion]
Follows, from another pathway: RBOHs generate superoxide from oxygen during respiration in the mitochondria (in Generation of superoxide radicals)

(4) Superoxide dismutase plastid
2 H+ [plastid stroma] + O2.- [plastid stroma] -> H2O2 [plastid stroma] + O2 [plastid]
Catalyst: SOD/SODCC [plastid], superoxide dismutase activity (EC 1.15.1.1)
Where:
  SOD/SODCC = any of NC2G0285840, NC12G0188310, Homologues of superoxide dismutase
  Homologues of superoxide dismutase = any of NC12G0038800, NC4G0021680, NC4G0021670
Follows, from another pathway: RBOH generate superoxide from oxygen in plastid (in Generation of superoxide radicals)
Leads on, in another pathway, to: Removal of superoxide radicals

Participating genes (8): NC10G0167360, NC12G0038800, NC12G0188310, NC2G0285840, NC4G0021670, NC4G0021680, NC5G0183240, NC9G0276110